Pathway: Monobactam biosynthesis - Nostoc linckia
KEGG pathway nlk00261
Organism: Nostoc linckia (Prokaryotes > Bacteria > Cyanobacteriota > Nostoc)
Genes are placed on KEGG's reference pathway by orthology. The organism may not use every step.
Only part of this genome's gene assignments is listed here.
Class: Metabolism > Biosynthesis of other secondary metabolites

[Reactions]
  Sulfate => Adenylyl sulfate. ATP + Sulfate <=> Diphosphate + Adenylyl sulfate (R00529, EC 2.7.7.4). Catalysed by sulfate adenylyltransferase: NIES25_01810.
